Pathway: Cell cycle - Pangasianodon hypophthalmus (striped catfish)
KEGG pathway phyp04110
Organism: Pangasianodon hypophthalmus (striped catfish) (Eukaryotes > Animals > Fishes > Siluriformes)
Genes are placed on KEGG's reference pathway by orthology. The organism may not use every step.
Class: Cellular Processes > Cell growth and death

Mitotic cell cycle progression is accomplished through a reproducible sequence of events, DNA replication (S phase) and mitosis (M phase) separated temporally by gaps known as G1 and G2 phases. Cyclin-dependent kinases (CDKs) are key regulatory enzymes, each consisting of a catalytic CDK subunit and an activating cyclin subunit. CDKs regulate the cell's progression through the phases of the cell cycle by modulating the activity of key substrates. Downstream targets of CDKs include transcription factor E2F and its regulator Rb. Precise activation and inactivation of CDKs at specific points in the cell cycle are required for orderly cell division. Cyclin-CDK inhibitors (CKIs), such as p16Ink4a, p15Ink4b, p27Kip1, and p21Cip1, are involved in the negative regulation of CDK activities, thus providing a pathway through which the cell cycle is negatively regulated. Eukaryotic cells respond to DNA damage by activating signaling pathways that promote cell cycle arrest and DNA repair. In response to DNA damage, the checkpoint kinase ATM phosphorylates and activates Chk2, which in turn directly phosphorylates and activates p53 tumor suppressor protein. p53 and its transcriptional targets play an important role in both G1 and G2 checkpoints. ATR-Chk1-mediated protein degradation of Cdc25A protein phosphatase is also a mechanism conferring intra-S-phase checkpoint activation.

## Interactions and regulation (reference wiring, genes placed by orthology)
- gsk3bb/gsk3ba inhibits ccnd1 group (ccnd1, ccndx, ccnd2a, ccnd2b, ccnd3) by phosphorylation.
- The complex of rbl1 + e2f4/e2f5 + tfdp1b/tfdp1a/tfdp2 represses expression of mycb/myca.
- mycb/myca inhibits zbtb17.
- zbtb17 induces expression of cdkn2.
- cdkn2 inhibits the complex of cdk21/cdk6/113525662 [CDK4] + ccnd1 group.
- The complex of cdk21/cdk6/113525662 [CDK4] + ccnd1 group inhibits rbl1/rbl2 and rb1 by phosphorylation.
- rbl1/rbl2 dissociates from the complex of tfdp1b/tfdp1a/tfdp2 + e2f4/e2f5.
- rb1 dissociates from the complex of tfdp1b/tfdp1a/tfdp2 + e2f1/e2f2/e2f3.
- The complex of tfdp1b/tfdp1a/tfdp2 + e2f1/e2f2/e2f3 induces expression of ccne1/ccne2/113536206 [CCNE].
- The complex of smad10a/smad10b/smad4a + smad2/smad3b/smad3a induces expression of cdkn2 and cdkn1a/cdkn1d.
- The complex of smad10a/smad10b/smad4a + smad2/smad3b/smad3a represses expression of mycb/myca.
- cdkn1a/cdkn1d inhibits the complex of cdk21/cdk6/113525662 [CDK4] + ccnd1 group, the complex of cdk2 + ccne1/ccne2/113536206 [CCNE] and the complex of cdk2 + ccna2/ccna1.
- The complex of cdk2 + ccne1/ccne2/113536206 [CCNE] inhibits cdkn1ba/cdkn1cb/cdkn1ca and rb1 by phosphorylation.
- cdkn1ba/cdkn1cb/cdkn1ca binds the complex of cdk21/cdk6/113525662 [CDK4] + ccnd1 group.
- cdkn1ba/cdkn1cb/cdkn1ca inhibits the complex of cdk2 + ccna2/ccna1.
- The complex of cdk2 + ccna2/ccna1 inhibits cdc6, rb1, e2f1/e2f2/e2f3 and fzr1b/fzr1a/113533546 [CDH1] by phosphorylation.
- tgfb1a group (tgfb1a, tgfb1b, tgfb2, tgfb5, tgfb3) indirectly activates smad2/smad3b/smad3a.
- The complex of skp1 group (skp1, cul1b, cul1a, rbx1) + skp2 inhibits cdkn1ba/cdkn1cb/cdkn1ca and cdkn1a/cdkn1d by ubiquitination.
- mdm2/113525266 [MDM2] inhibits rb1 and 113540585 [TP53].
- 113540585 [TP53] induces expression of cdkn1a/cdkn1d and gadd45ga group (gadd45ga, gadd45ab, gadd45aa, gadd45bb, gadd45ba, 113543337 [GADD45], 113543338 [GADD45]).
- gadd45ga group activates pcna.
- gadd45ga group inhibits ccnb1 group (ccnb1, ccnb2, ccnb3, 113541596 [CCNB3]).
- pcna inhibits the complex of cdk21/cdk6/113525662 [CDK4] + ccnd1 group.
- crebbpb group (crebbpb, ep300b, ep300a, crebbpa) activates 113540585 [TP53].
- prkdc activates 113540585 [TP53] by phosphorylation.
- atm activates 113540585 [TP53] and chek1/chek2 by phosphorylation.
- chek1/chek2 activates 113540585 [TP53] by phosphorylation.
- chek1/chek2 inhibits cdc25b by phosphorylation.
- cdc25b activates cdk1 by dephosphorylation.
- ttk activates mad1l1 by phosphorylation.
- mad1l1 activates mad2l1.
- cdkn2c inhibits the complex of cdk21/cdk6/113525662 [CDK4] + ccnd1 group.
- cdkn2d inhibits the complex of cdk21/cdk6/113525662 [CDK4] + ccnd1 group.
- bub1 binds bub3.
- ywhabl group (ywhabl, ywhaqa, ywhaz, ywhaqb, ywhaba, ywhae1, ywhag1, ywhag2, ywhah, 113533564 [YWHAB_Q_Z], 113531346 [YWHAE]) binds cdc25b.
- The complex of bub1bb + mad2l1 + bub3 inhibits anapc1 group (anapc1, anapc2, cdc27, anapc4, cdc16, cdc23, anapc10, anapc11, cdc26, anapc13, anapc15, anapc16).
- The complex of cdc20 + anapc1 group inhibits pttg1 by ubiquitination.
- The complex of cdc20 + anapc1 group indirectly activates the complex of fzr1b/fzr1a/113533546 [CDH1] + anapc1 group.
- pttg1 inhibits espl1.
- espl1 inhibits the complex of stag1b group (stag1b, stag2b, stag3, si:ch211-269e2.1) + rad21a/rad21l1/rad21b + smc1b/smc1a/113545567 [SMC1].
- The complex of fzr1b/fzr1a/113533546 [CDH1] + anapc1 group inhibits plk1 by ubiquitination.
- plk1 activates cdc25b by phosphorylation.
- plk1 inhibits pkmyt1 by phosphorylation.
- pkmyt1 inhibits cdk1 by phosphorylation.
- The complex of cdk7 + ccnh activates cdk1 and cdk2 by phosphorylation.
- The complex of cdk1 + ccna2/ccna1 phosphorylates rb1.
- The complex of cdk1 + ccnb1 group activates plk1 by phosphorylation.
- The complex of skp1 group + skp2 inhibits the complex of cdk2 + ccne1/ccne2/113536206 [CCNE] by ubiquitination.
- abl1 binds rb1.
- hdac1 binds rb1.
- wee1/wee2/113536768 [WEE1] inhibits cdk1 by phosphorylation.
- anapc1 group inhibits fzr1b/fzr1a/113533546 [CDH1].
- cdc14aa/cdc14ab/cdc14b activates the complex of fzr1b/fzr1a/113533546 [CDH1] + anapc1 group by dephosphorylation.
- 113540585 [TP53] represses expression of cdkn1a/cdkn1d.

## Genes
- ccnd1 (113536429): G1/S-specific cyclin-D1 [K04503]
- ccndx (113528462): G1/S-specific cyclin-D1-like [K04503]
- ccnd2a (113546664): G1/S-specific cyclin-D2-like [K10151]
- ccnd2b (113531710): G1/S-specific cyclin-D2-like [K10151]
- ccnd3 (113539684): G1/S-specific cyclin-D3 [K10152]
- 113525662: cyclin-dependent kinase 4-like [K02089; EC 2.7.11.22]
- cdk21 (113528439): cyclin-dependent kinase 6-like [K02091; EC 2.7.11.22]
- cdk6 (113536004): cyclin-dependent kinase 6 [K02091; EC 2.7.11.22]
- rb1 (113541559): retinoblastoma-associated protein [K06618]
- rbl1 (113526544): retinoblastoma-like protein 1 [K04681]
- rbl2 (113529961): retinoblastoma-like protein 2 isoform X1 [K16332]
- abl1 (113531133): tyrosine-protein kinase ABL1 [K06619; EC 2.7.10.2]
- hdac1 (113543718): histone deacetylase 1 [K06067; EC 3.5.1.98]
- e2f1 (113530396): transcription factor E2F1 [K17454]
- e2f2 (113544992): transcription factor E2F2 isoform X1 [K09389]
- e2f3 (113543874): transcription factor E2F3-like [K06620]
- e2f3 (113533712): transcription factor E2F3 [K06620]
- e2f4 (113546652): transcription factor E2F4 isoform X1 [K04682]
- e2f5 (113540007): transcription factor E2F5-like [K04682]
- tfdp1b (113537277): transcription factor Dp-1 [K04683]
- tfdp1a (113526271): transcription factor Dp-1-like [K04683]
- tfdp2 (113539262): transcription factor Dp-2-like [K09392]
- gsk3bb (113537726): glycogen synthase kinase-3 beta-like [K03083; EC 2.7.11.26]
- gsk3ba (113526065): glycogen synthase kinase-3 beta [K03083; EC 2.7.11.26]
- tgfb1a (113543081): transforming growth factor beta-1 proprotein-like isoform X1 [K13375]
- tgfb1b (113541584): transforming growth factor beta-1 proprotein-like [K13375]
- tgfb2 (113526787): transforming growth factor beta-2 proprotein [K13376]
- tgfb5 (113528823): transforming growth factor beta-2 proprotein-like [K13376]
- tgfb3 (113538920): transforming growth factor beta-3 proprotein [K13377]
- smad2 (113544066): mothers against decapentaplegic homolog 2 isoform X1 [K04500]
- smad3b (113534580): mothers against decapentaplegic homolog 3 [K23605]
- smad3a (113540926): mothers against decapentaplegic homolog 3 [K23605]
- smad10a (113543707): mothers against decapentaplegic homolog 4-like [K04501]
- smad10b (113542418): mothers against decapentaplegic homolog 4-like [K04501]
- smad4a (113544828): mothers against decapentaplegic homolog 4 isoform X1 [K04501]
- mycb (113540692): transcriptional regulator Myc-B-like [K04377]
- myca (113541047): transcriptional regulator Myc-2-like [K04377]
- zbtb17 (113530640): zinc finger and BTB domain-containing protein 17 [K10500]
- cdkn2 (113524623): cyclin-dependent kinase 4 inhibitor B-like [K04685]
- cdkn2c (113527280): cyclin-dependent kinase 4 inhibitor C [K06622]
- cdkn2d (113538316): cyclin-dependent kinase 4 inhibitor D [K06623]
- cdkn1ba (113531770): cyclin-dependent kinase inhibitor 1B [K06624]
- cdkn1cb (113529947): cyclin-dependent kinase inhibitor 1C-like [K09993]
- cdkn1ca (113540972): cyclin-dependent kinase inhibitor 1B-like [K09993]
- cdkn1a (113539506): cyclin-dependent kinase inhibitor 1-like isoform X1 [K06625]
- cdkn1d (113532400): cyclin-dependent kinase inhibitor 1-like [K06625]
- 113536206: G1/S-specific cyclin-E2-like isoform X1 [K06626]
- ccne1 (113525127): G1/S-specific cyclin-E1 [K06626]
- ccne2 (113526749): G1/S-specific cyclin-E2-like [K06626]
- cdk2 (113537787): cyclin-dependent kinase 2 [K02206; EC 2.7.11.22]
- skp1 (113535613): S-phase kinase-associated protein 1 [K03094]
- cul1b (113541255): cullin-1-like [K03347]
- cul1a (113546382): cullin-1 [K03347]
- rbx1 (113524074): E3 ubiquitin-protein ligase RBX1 [K03868; EC 2.3.2.32]
- skp2 (113541502): S-phase kinase-associated protein 2 [K03875]
- ccna2 (113542701): cyclin-A2 [K06627]
- ccna1 (113543585): cyclin-A1 [K06627]
- cdc6 (113523649): cell division control protein 6 homolog [K02213]
- cdt1 (113546741): DNA replication factor Cdt1 isoform X1 [K10727]
- orc1 (113538196): origin recognition complex subunit 1 isoform X1 [K02603]
- orc2 (113536713): origin recognition complex subunit 2 [K02604]
- orc3 (113539004): origin recognition complex subunit 3 isoform X1 [K02605]
- orc4 (113538181): origin recognition complex subunit 4 [K02606]
- orc5 (113523881): LOW QUALITY PROTEIN: origin recognition complex subunit 5 [K02607]
- orc6 (113540975): origin recognition complex subunit 6 [K02608]
- mcm2 (113538074): DNA replication licensing factor MCM2 [K02540; EC 5.6.2.3]
- mcm3l (113545359): maternal DNA replication licensing factor mcm3-like [K02541; EC 5.6.2.3]
- mcm3 (113546781): zygotic DNA replication licensing factor mcm3-like [K02541; EC 5.6.2.3]
- mcm4 (113533801): DNA replication licensing factor MCM4 [K02212; EC 5.6.2.3]
- mcm5 (113528247): DNA replication licensing factor MCM5 [K02209; EC 5.6.2.3]
- mcm6l (113546349): maternal DNA replication licensing factor mcm6-like [K02542; EC 5.6.2.3]
- mcm6 (113538152): DNA replication licensing factor MCM6-like [K02542; EC 5.6.2.3]
- mcm7 (113528420): DNA replication licensing factor MCM7 [K02210; EC 5.6.2.3]
- cdc45 (113524471): cell division control protein 45 homolog [K06628]
- ticrr (113530131): treslin [K26117]
- mtbp (113542236): mdm2-binding protein isoform X1 [K26116]
- cdc7 (113546440): cell division cycle 7-related protein kinase [K02214; EC 2.7.11.1]
- dbf4 (113532997): protein DBF4 homolog A isoform X1 [K06629]
- dbf4b (113535266): protein DBF4 homolog A-like [K06629]
- cdk1 (113534242): cyclin-dependent kinase 1 [K02087; EC 2.7.11.22, 2.7.11.23]
- ccnb1 (113531034): G2/mitotic-specific cyclin-B1 isoform X1 [K05868]
- ccnb2 (113540823): G2/mitotic-specific cyclin-B2 isoform X1 [K21770]
- ccnb3 (113540442): G2/mitotic-specific cyclin-B3-like [K21771]
- 113541596: G2/mitotic-specific cyclin-B3-like [K21771]
- cdc25b (113546062): M-phase inducer phosphatase 2 isoform X1 [K05866; EC 3.1.3.48]
- ywhabl (113526464): 14-3-3 protein beta/alpha-A-like [K16197]
- ywhaqa (113532025): 14-3-3 protein beta/alpha-A-like [K16197]
- ywhaz (113546188): 14-3-3 protein zeta/delta-like [K16197]
- ywhaqb (113538832): 14-3-3 protein beta/alpha-like [K16197]
- 113533564: 14-3-3 protein beta/alpha-A-like [K16197]
- ywhaba (113530957): 14-3-3 protein beta/alpha-A [K16197]
- ywhae1 (113532817): 14-3-3 protein epsilon isoform X1 [K06630]
- 113531346: 14-3-3 protein epsilon-like isoform X1 [K06630]
- ywhag1 (113531345): 14-3-3 protein gamma-1 [K16198]
- ywhag2 (113533105): 14-3-3 protein gamma-2 [K16198]
- ywhah (113544144): 14-3-3 protein gamma-like [K16198]
- plk1 (113535688): serine/threonine-protein kinase PLK1 [K06631; EC 2.7.11.21]
- wee1 (113534810): wee1-like protein kinase 1-A [K06632; EC 2.7.11.1]
- wee2 (113534325): wee1-like protein kinase 2 [K06632; EC 2.7.11.1]
- 113536768: wee1-like protein kinase [K06632; EC 2.7.11.1]
- pkmyt1 (113547506): membrane-associated tyrosine- and threonine-specific cdc2-inhibitory kinase [K06633; EC 2.7.11.1]
- ccnh (113536995): cyclin-H isoform X1 [K06634]
- cdk7 (113536819): cyclin-dependent kinase 7 [K02202; EC 2.7.11.22, 2.7.11.23]
- anapc1 (113542029): anaphase-promoting complex subunit 1 [K03348]
- anapc2 (113531155): anaphase-promoting complex subunit 2 [K03349]
- cdc27 (113534685): cell division cycle protein 27 homolog [K03350]
- anapc4 (113546875): anaphase-promoting complex subunit 4 [K03351]
- cdc16 (113546765): cell division cycle protein 16 homolog [K03353]
- cdc23 (113543095): cell division cycle protein 23 homolog [K03355]
- anapc10 (113530273): anaphase-promoting complex subunit 10 isoform X1 [K03357]
- anapc11 (113523704): anaphase-promoting complex subunit 11 isoform X1 [K03358]
- cdc26 (113531023): anaphase-promoting complex subunit CDC26 [K03359]
- anapc13 (113541423): anaphase-promoting complex subunit 13 [K12456]
- anapc15 (113544640): anaphase-promoting complex subunit 15 isoform X1 [K25228]
- anapc16 (113527593): anaphase-promoting complex subunit 16 [K25229]
- cdc20 (113546462): cell division cycle protein 20 homolog [K03363]
- pttg1 (113529244): securin-like [K06635]
- espl1 (113545840): separin [K02365; EC 3.4.22.49]
- 113545567: structural maintenance of chromosomes protein 1A-like [K06636]
- smc1b (113546496): structural maintenance of chromosomes protein 1B-like [K06636]
- smc1a (113530715): structural maintenance of chromosomes protein 1A [K06636]
- rad21a (113533044): double-strand-break repair protein rad21 homolog [K06670]
- rad21l1 (113533515): double-strand-break repair protein rad21 homolog [K06670]
- rad21b (113536064): double-strand-break repair protein rad21 homolog isoform X1 [K06670]
- si:ch211-269e2.1 (113525876): cohesin subunit SA-2-like isoform X1 [K06671]
- stag1b (113541203): cohesin subunit SA-1 [K06671]
- stag2b (113528852): cohesin subunit SA-2 isoform X1 [K06671]
- stag3 (113527852): cohesin subunit SA-3 isoform X1 [K06671]
- 113524235: transcriptional regulator ATRX-like isoform X1 [K10779]
- atrx (113542728): transcriptional regulator ATRX [K10779]
- ddx11 (113526817): ATP-dependent DNA helicase DDX11 isoform X1 [K11273; EC 5.6.2.7]
- nipblb (113544757): nipped-B-like protein [K06672]
- mau2 (113533402): MAU2 chromatid cohesion factor homolog [K11266]
- hdac8 (113540227): histone deacetylase 8 isoform X1 [K11405; EC 3.5.1.98]
- esco2 (113532277): N-acetyltransferase ESCO2 [K11268; EC 2.3.1.-]
- esco1 (113534109): N-acetyltransferase ESCO1-like [K11268; EC 2.3.1.-]
- pds5b (113539207): sister chromatid cohesion protein PDS5 homolog B [K11267]
- pds5a (113544425): sister chromatid cohesion protein PDS5 homolog A isoform X1 [K11267]
- waplb (113535272): wings apart-like protein homolog [K25163]
- wapla (113547727): wings apart-like protein homolog [K25163]
- cdca5 (113531516): sororin [K17390]
- aurkb (113527955): aurora kinase B [K11479; EC 2.7.11.1]
- sgo1 (113523778): shugoshin 1-like [K11580]
- ppp2caa (113547123): serine/threonine-protein phosphatase 2A catalytic subunit alpha isoform-like [K04382; EC 3.1.3.16]
- ppp2cb (113543531): serine/threonine-protein phosphatase 2A catalytic subunit beta isoform [K04382; EC 3.1.3.16]
- ppp2r1bb (113532845): serine/threonine-protein phosphatase 2A 65 kDa regulatory subunit A beta isoform-like [K03456]
- ppp2r1ba (113531393): serine/threonine-protein phosphatase 2A 65 kDa regulatory subunit A beta isoform [K03456]
- ppp2r5b (113540588): serine/threonine-protein phosphatase 2A 56 kDa regulatory subunit beta isoform [K11584]
- ppp2r5eb (113541942): serine/threonine-protein phosphatase 2A 56 kDa regulatory subunit epsilon isoform-like [K11584]
- ppp2r5a (113532013): serine/threonine-protein phosphatase 2A 56 kDa regulatory subunit alpha isoform [K11584]
- ppp2r5cb (113531888): serine/threonine-protein phosphatase 2A 56 kDa regulatory subunit gamma isoform isoform X1 [K11584]
- ppp2r5d (113540748): serine/threonine-protein phosphatase 2A 56 kDa regulatory subunit delta isoform [K11584]
- ppp2r5ea (113545157): serine/threonine-protein phosphatase 2A 56 kDa regulatory subunit epsilon isoform [K11584]
- ndc80 (113538581): kinetochore protein NDC80 homolog [K11547]
- knl1 (113535754): kinetochore scaffold 1 [K11542]
- ttk (113526358): dual specificity protein kinase TTK [K08866; EC 2.7.12.1]
- mad1l1 (113535786): mitotic spindle assembly checkpoint protein MAD1 [K06679]
- mad2l1 (113540481): mitotic spindle assembly checkpoint protein MAD2A [K02537]
- bub1bb (113538618): mitotic checkpoint serine/threonine-protein kinase BUB1 beta [K06637; EC 2.7.11.1]
- bub3 (113527708): mitotic checkpoint protein BUB3 [K02180]
- bub1 (113525631): mitotic checkpoint serine/threonine-protein kinase BUB1-like [K02178; EC 2.7.11.1]
- trip13 (113532913): pachytene checkpoint protein 2 homolog [K22399]
- mad2l1bp (113542050): MAD2L1-binding protein isoform X1 [K26093]
- 113533546: fizzy-related protein homolog isoform X1 [K03364]
- fzr1b (113540102): fizzy-related protein homolog [K03364]
- fzr1a (113535016): fizzy-related protein homolog isoform X1 [K03364]
- cdc14aa (113539909): dual specificity protein phosphatase CDC14AB-like [K06639; EC 3.1.3.16, 3.1.3.48]
- cdc14ab (113536482): dual specificity protein phosphatase CDC14A isoform X1 [K06639; EC 3.1.3.16, 3.1.3.48]
- cdc14b (113530968): dual specificity protein phosphatase CDC14C-like isoform X1 [K06639; EC 3.1.3.16, 3.1.3.48]
- crebbpb (113527906): CREB-binding protein [K04498; EC 2.3.1.48]
- ep300b (113524058): histone acetyltransferase p300-like [K04498; EC 2.3.1.48]
- ep300a (113527092): histone acetyltransferase p300 isoform X1 [K04498; EC 2.3.1.48]
- crebbpa (113547574): CREB-binding protein-like isoform X1 [K04498; EC 2.3.1.48]
- prkdc (113540485): DNA-dependent protein kinase catalytic subunit isoform X1 [K06642; EC 2.7.11.1]
- atm (113543379): serine-protein kinase ATM [K04728; EC 2.7.11.1]
- mdm2 (113523888): E3 ubiquitin-protein ligase Mdm2 [K06643; EC 2.3.2.27]
- 113525266: E3 ubiquitin-protein ligase Mdm2-like [K06643; EC 2.3.2.27]
- 113540585: cellular tumor antigen p53-like [K04451]
- gadd45ga (113546111): growth arrest and DNA damage-inducible protein GADD45 gamma-like [K04402]
- gadd45ab (113528947): growth arrest and DNA damage-inducible protein GADD45 alpha-like [K04402]
- gadd45aa (113546337): growth arrest and DNA damage-inducible protein GADD45 alpha-like [K04402]
- gadd45bb (113540525): growth arrest and DNA damage-inducible protein GADD45 beta-like [K04402]
- gadd45ba (113533900): growth arrest and DNA damage-inducible protein GADD45 beta [K04402]
- 113543337: growth arrest and DNA damage-inducible protein GADD45 gamma-like [K04402]
- 113543338: growth arrest and DNA damage-inducible protein GADD45 gamma-like [K04402]
- pcna (113543926): proliferating cell nuclear antigen [K04802]
- chek1 (113541633): serine/threonine-protein kinase Chk1 [K02216; EC 2.7.11.1]
- chek2 (113525110): serine/threonine-protein kinase Chk2 isoform X1 [K06641; EC 2.7.11.1]

## Related pathways
- DNA replication; MAPK signaling pathway; Ubiquitin mediated proteolysis; Apoptosis
